(R)-mevalonate degradation in Cerasibacillus quisquiliarum

Class: Metabolic intermediate metabolism. Proteins placed by automatic annotation (unreviewed entries).

Sub-pathway: (S)-3-hydroxy-3-methylglutaryl-CoA from (R)-mevalonate
Step 1 of 1: hydroxymethylglutaryl-CoA reductase (EC 1.1.1.88). Genes: CQU01_19090 (A0A511V0Y1)
  (R)-mevalonate + 2 NAD(+) + CoA = (3S)-3-hydroxy-3-methylglutaryl-CoA + 2 NADH + 2 H(+) [RHEA:14833]
